MapMan bin: Photosynthesis > photophosphorylation > ATP synthase complex > membrane CF0 subcomplex > subunit b_
Species: Oryza sativa Japonica Group
Database: MapMan bin assignment (MapMan store resource 541)
Identifier: 1.1.9.1.3
Parent bin: Photosynthesis > photophosphorylation > ATP synthase complex > membrane CF0 subcomplex

Genes assigned to this bin (1):
- LOC4332431 (ATP synthase subunit b', chloroplastic)
